Biosynthesis of various plant secondary metabolites - Klebsiella quasivariicola
KEGG pathway kqv00999
Organism: Klebsiella quasivariicola (Prokaryotes > Bacteria > Enterobacteria > Klebsiella)
Derived from the reference map by orthology, which does not show that the pathway is active here.
Only part of this genome's gene assignments is listed here.
Class: Metabolism > Biosynthesis of other secondary metabolites

Reactions:
* L-Methionine => S-Adenosyl-L-methionine. Orthophosphate + Diphosphate + S-Adenosyl-L-methionine <=> ATP + L-Methionine + H2O (R00177, EC 2.5.1.6). Catalysed by S-adenosylmethionine synthetase: metK (B8P98_03965).
* cis-beta-D-Glucosyl-2-hydroxycinnamate => cis-2-Hydroxycinnamate. cis-beta-D-Glucosyl-2-hydroxycinnamate + H2O <=> cis-2-Hydroxycinnamate + D-Glucose (R04998, EC 3.2.1.21). Catalysed by beta-glucosidase: B8P98_09035.
* 3-Dehydroshikimate => 3,5-Dehydroshikimate. 3-Dehydroshikimate + NADP+ <=> 3,5-Dehydroshikimate + NADPH + H+ (R12885, EC 1.1.1.25). Catalysed by shikimate dehydrogenase: B8P98_02255, B8P98_26220.
